Selenocysteinyl-tRNA(Sec) biosynthesis in Angiostrongylus costaricensis

Class: Aminoacyl-tRNA biosynthesis. Proteins placed by automatic annotation (unreviewed entries).

Sub-pathway: selenocysteinyl-tRNA(Sec) from L-seryl-tRNA(Sec) (archaeal/eukaryal route)
Step 2 of 2: O-phospho-L-seryl-tRNA(Sec):L-selenocysteinyl-tRNA synthase (EC 2.9.1.2). Genes: ACOC_LOCUS2593 (A0A0R3PER7)
  O-phospho-L-seryl-tRNA(Sec) + selenophosphate + H2O = L-selenocysteinyl-tRNA(Sec) + 2 phosphate [RHEA:25041]
